# RNA biosynthesis > RNA polymerase III-dependent transcription > TFIIIb transcription factor complex > component BDP1

Organism: Digitaria exilis
Source: MapMan bin assignment (PLAZA 5.0)

Genes assigned to this bin (4):
- Dexi1A01G0013260
- Dexi1B01G0012550
- Dexi7B01G0022490
- DexiUA01G0018380

Identifier: 15.4.3.2
Parent bin: RNA biosynthesis > RNA polymerase III-dependent transcription > TFIIIb transcription factor complex
